AMP biosynthesis via de novo pathway in Halonotius roseus

Class: Purine metabolism. Proteins placed by automatic annotation (unreviewed entries).

Sub-pathway: AMP from IMP
Step 1 of 2: adenylosuccinate synthase (EC 6.3.4.4). Genes: purA (EWF95_10810, A0A544QLM6)
  IMP + L-aspartate + GTP = N(6)-(1,2-dicarboxyethyl)-AMP + GDP + phosphate + 2 H(+) [RHEA:15753]
